mRNA surveillance pathway - Macrotis lagotis (bilby)
KEGG pathway mlao03015
Organism: Macrotis lagotis (bilby) (Eukaryotes > Animals > Mammals > other Metatheria)
The steps and any description are KEGG's general ones. This genome's genes are matched to them by orthology.
Only part of this genome's gene assignments is listed here.
Class: Genetic Information Processing > Translation

Interactions and regulation (reference wiring, genes placed by orthology):
Key: -> activation, -| inhibition, => induced expression, =| repressed expression, --- binding, -+- dissociation, ..> indirect effect, -/- lost interaction, ... state change.
NCBP1 --- NCBP2; UPF1
NUDT21 --- CPSF6/CPSF7
CLP1 --- PCF11
the complex of FIP1L1 + CPSF3 + CPSF2 + CPSF1 + CPSF4/CPSF4L --- the complex of WDR33 + WDR82 + PPP1CC group (PPP1CC, PPP1CB, PPP1CA, 141515072 [PPP1C]) + SSU72
NXF1 --- 141500153 [NXT1_2]
SYMPK --- the complex of CSTF1 + CSTF2 + CSTF3
DAZAP1/MSI1/MSI2 --- PABPC1/PABPC1L/PABPC4
ETF1 --- the complex of UPF1 + UPF2 + UPF3A/UPF3B
the complex of UPF1 + UPF2 + UPF3A/UPF3B --- GSPT1
GSPT1 --- PABPC1/PABPC1L/PABPC4
SMG1 --- PPP2CA group (PPP2CA, PPP2CB, PPP2R1B, PPP2R2A, PPP2R2B, PPP2R2C, PPP2R2D, PPP2R3C, PPP2R3B, PPP2R3A, PPP2R5C, PPP2R5A, PPP2R5B, PPP2R5E, PPP2R5D, 141509713 [PPP2R1]); SMG7
SMG1 -> UPF1 (phosphorylation, binding/association)
SMG7 --- SMG5; UPF1
SMG5 --- UPF1
PPP2CA group --- SMG5; SMG6
SMG6 --- UPF1
HBS1L --- PELO

Genes:
RNMT (141500805): mRNA (guanine-N7-)-methyltransferase [K00565; EC 2.1.1.56]
ETF1 (141506301): peptide chain release factor subunit 1 [K03265]
GSPT1 (141495288): peptide chain release factor subunit 3 [K03267]
PPP2R1B (141508235): serine/threonine-protein phosphatase 2A regulatory subunit A [K03456]
141509713: serine/threonine-protein phosphatase 2A regulatory subunit A [K03456]
PPP2R2A (141494054): serine/threonine-protein phosphatase 2A regulatory subunit B [K04354]
PPP2R2B (141506162): serine/threonine-protein phosphatase 2A regulatory subunit B [K04354]
PPP2R2C (141518102): serine/threonine-protein phosphatase 2A regulatory subunit B [K04354]
PPP2R2D (141520556): serine/threonine-protein phosphatase 2A regulatory subunit B [K04354]
PPP2CA (141506626): serine/threonine-protein phosphatase 2A catalytic subunit [K04382; EC 3.1.3.16]
PPP2CB (141517349): serine/threonine-protein phosphatase 2A catalytic subunit [K04382; EC 3.1.3.16]
SYMPK (141509590): symplekin [K06100]
PPP1CC (141501573): serine/threonine-protein phosphatase PP1 catalytic subunit [K06269; EC 3.1.3.16]
PPP1CB (141504658): serine/threonine-protein phosphatase PP1 catalytic subunit [K06269; EC 3.1.3.16]
141515072: serine/threonine-protein phosphatase PP1 catalytic subunit [K06269; EC 3.1.3.16]
PPP1CA (141518690): serine/threonine-protein phosphatase PP1 catalytic subunit [K06269; EC 3.1.3.16]
PELO (141503487): protein pelota [K06965]
SMG1 (141497898): serine/threonine-protein kinase SMG1 [K08873; EC 2.7.11.1]
SMG6 (141488822): protein SMG6 [K11124; EC 3.1.-.-]
SMG5 (141513436): protein SMG5 [K11125]
PPP2R3C (141506533): serine/threonine-protein phosphatase 2A regulatory subunit B'' [K11583]
PPP2R3B (141506692): serine/threonine-protein phosphatase 2A regulatory subunit B'' [K11583]
PPP2R3A (141507298): serine/threonine-protein phosphatase 2A regulatory subunit B'' [K11583]
PPP2R5C (141506376): serine/threonine-protein phosphatase 2A regulatory subunit B' [K11584]
PPP2R5A (141513112): serine/threonine-protein phosphatase 2A regulatory subunit B' [K11584]
PPP2R5B (141518807): serine/threonine-protein phosphatase 2A regulatory subunit B' [K11584]
PPP2R5E (141522489): serine/threonine-protein phosphatase 2A regulatory subunit B' [K11584]
PPP2R5D (141523640): serine/threonine-protein phosphatase 2A regulatory subunit B' [K11584]
DDX39B (141523502): ATP-dependent RNA helicase UAP56/SUB2 [K12812; EC 5.6.2.7]
ACIN1 (141521890): apoptotic chromatin condensation inducer in the nucleus [K12875]
RBM8A (141488525): RNA-binding protein 8A [K12876]
MAGOH (141512452): protein mago nashi [K12877]
ALYREF (141514237): THO complex subunit 4 [K12881]
NCBP1 (141502933): nuclear cap-binding protein subunit 1 [K12882]
NCBP2 (141488137): nuclear cap-binding protein subunit 2 [K12883]
141512098: ATP-dependent RNA helicase [K13025; EC 5.6.2.7]
EIF4A3 (141514289): ATP-dependent RNA helicase [K13025; EC 5.6.2.7]
FUS (141502457): RNA-binding protein FUS [K13098]
PNN (141506559): pinin [K13114]
PABPC1 (141497823): polyadenylate-binding protein [K13126]
PABPC1L (141504809): polyadenylate-binding protein [K13126]
PABPC4 (141508743): polyadenylate-binding protein [K13126]
SRRM1 (141508969): serine/arginine repetitive matrix protein 1 [K13171]
RNGTT (141487677): mRNA-capping enzyme [K13917; EC 2.7.7.50, 3.6.1.74]
NXF1 (141518880): nuclear RNA export factor [K14284]
141500153: NTF2-related export protein 1/2 [K14285]
PYM1 (141515118): partner of Y14 and mago [K14294]
CASC3 (141513812): protein CASC3 [K14323]
SAP18 (141507992): histone deacetylase complex subunit SAP18 [K14324]
UPF1 (141501073): regulator of nonsense transcripts 1 [K14326; EC 5.6.2.5, 5.6.2.3]
UPF2 (141493173): regulator of nonsense transcripts 2 [K14327]
UPF3A (141491314): regulator of nonsense transcripts 3 [K14328]
UPF3B (141496996): regulator of nonsense transcripts 3 [K14328]
PAPOLG (141502117): poly(A) polymerase [K14376; EC 2.7.7.19]
PAPOLA (141506344): poly(A) polymerase [K14376; EC 2.7.7.19]
PABPN1L (141513337): polyadenylate-binding protein 2 [K14396]
PABPN1 (141521886): polyadenylate-binding protein 2 [K14396]
NUDT21 (141505442): cleavage and polyadenylation specificity factor subunit 5 [K14397]
CPSF6 (141514931): cleavage and polyadenylation specificity factor subunit 6/7 [K14398]
CPSF7 (141518933): cleavage and polyadenylation specificity factor subunit 6/7 [K14398]
CLP1 (141519024): polyribonucleotide 5'-hydroxyl-kinase [K14399; EC 2.7.1.78]
PCF11 (141508408): pre-mRNA cleavage complex 2 protein Pcf11 [K14400]
CPSF1 (141500126): cleavage and polyadenylation specificity factor subunit 1 [K14401]
CPSF2 (141522209): cleavage and polyadenylation specificity factor subunit 2 [K14402]
CPSF3 (141504559): cleavage and polyadenylation specificity factor subunit 3 [K14403; EC 3.1.27.-]
CPSF4 (141501596): cleavage and polyadenylation specificity factor subunit 4 [K14404]
CPSF4L (141511422): cleavage and polyadenylation specificity factor subunit 4 [K14404]
FIP1L1 (141517931): pre-mRNA 3'-end-processing factor FIP1 [K14405]
CSTF1 (141504904): cleavage stimulation factor subunit 1 [K14406]
CSTF2 (141503114): cleavage stimulation factor subunit 2 [K14407]
CSTF3 (141518437): cleavage stimulation factor subunit 3 [K14408]
SMG7 (141512876): protein SMG7 [K14409]
DAZAP1 (141500962): RNA-binding protein Musashi [K14411]
MSI1 (141501736): RNA-binding protein Musashi [K14411]
MSI2 (141513632): RNA-binding protein Musashi [K14411]
HBS1L (141487993): elongation factor 1 alpha-like protein [K14416]
WDR82 (141496061): COMPASS component SWD2 [K14962]
WDR33 (141507350): polyadenylation factor subunit 2 [K15542]
SSU72 (141509299): RNA polymerase II subunit A C-terminal domain phosphatase SSU72 [K15544; EC 3.1.3.16]
GLE1 (141505301): nucleoporin GLE1 [K18723]
TARDBP (141509158): TAR DNA-binding protein 43 [K23600]
141511441: TAR DNA-binding protein 43 [K23600]
